Glutathione metabolism in Cupriavidus plantarum

Class: Sulfur metabolism. Proteins placed by automatic annotation (unreviewed entries).

Member: glutathione gamma-glutamate hydrolase (EC 3.4.19.13); gamma-glutamyltransferase (EC 2.3.2.2). Genes: C7419_10484 (A0A316ENX5), C7419_1011867 (A0A316FK32)
  glutathione + H2O = L-cysteinylglycine + L-glutamate [RHEA:28807]
  an S-substituted glutathione + H2O = an S-substituted L-cysteinylglycine + L-glutamate [RHEA:59468]
  an N-terminal (5-L-glutamyl)-[peptide] + an alpha-amino acid = 5-L-glutamyl amino acid + an N-terminal L-alpha-aminoacyl-[peptide] [RHEA:23904]
Member: glutathione gamma-glutamate hydrolase (EC 3.4.19.13); gamma-glutamyltransferase (EC 2.3.2.2). Genes: C7419_102408 (A0A316ETS4)
  an S-substituted glutathione + H2O = an S-substituted L-cysteinylglycine + L-glutamate [RHEA:59468]
  an N-terminal (5-L-glutamyl)-[peptide] + an alpha-amino acid = 5-L-glutamyl amino acid + an N-terminal L-alpha-aminoacyl-[peptide] [RHEA:23904]
  glutathione + H2O = L-cysteinylglycine + L-glutamate [RHEA:28807]
Member: glutathione gamma-glutamate hydrolase (EC 3.4.19.13); gamma-glutamyltransferase (EC 2.3.2.2). Genes: C7419_1012093 (A0A316F0L8)
  an S-substituted glutathione + H2O = an S-substituted L-cysteinylglycine + L-glutamate [RHEA:59468]
  glutathione + H2O = L-cysteinylglycine + L-glutamate [RHEA:28807]
  an N-terminal (5-L-glutamyl)-[peptide] + an alpha-amino acid = 5-L-glutamyl amino acid + an N-terminal L-alpha-aminoacyl-[peptide] [RHEA:23904]
